Pathway: Quorum sensing - Marinibacterium anthonyi
KEGG pathway manh02024
Organism: Marinibacterium anthonyi (Prokaryotes > Bacteria > Alphaproteobacteria > Marinibacterium)
The steps and any description are KEGG's general ones. This genome's genes are matched to them by orthology.
Class: Cellular Processes > Cellular community - prokaryotes

[Genes]
- ribA (LA6_000296): GTP cyclohydrolase II [K01497; EC 3.5.4.25]
- aroH (LA6_002736): 3-deoxy-7-phosphoheptulonate synthase [K01626; EC 2.5.1.54]
- trpE (LA6_002066): anthranilate synthase component I [K01657; EC 4.1.3.27]
- trpG (LA6_002062): anthranilate synthase component II [K01658; EC 4.1.3.27]
- lcfB_2 (LA6_001251): long-chain-fatty-acid---CoA ligase [K01897; EC 6.2.1.3]
- LA6_004779: long-chain-fatty-acid---CoA ligase [K01897; EC 6.2.1.3]
- lptB_1 (LA6_002172): branched-chain amino acid transport system ATP-binding protein [K01995]
- lptB_2 (LA6_002267): branched-chain amino acid transport system ATP-binding protein [K01995]
- lptB_3 (LA6_002275): branched-chain amino acid transport system ATP-binding protein [K01995]
- lptB_4 (LA6_002413): branched-chain amino acid transport system ATP-binding protein [K01995]
- lptB_5 (LA6_002712): branched-chain amino acid transport system ATP-binding protein [K01995]
- lptB_6 (LA6_002943): branched-chain amino acid transport system ATP-binding protein [K01995]
- lptB_7 (LA6_003073): branched-chain amino acid transport system ATP-binding protein [K01995]
- cysA_5 (LA6_004778): branched-chain amino acid transport system ATP-binding protein [K01995]
- lptB_9 (LA6_005150): branched-chain amino acid transport system ATP-binding protein [K01995]
- lptB_10 (LA6_005394): branched-chain amino acid transport system ATP-binding protein [K01995]
- lptB_11 (LA6_005756): branched-chain amino acid transport system ATP-binding protein [K01995]
- lptB_12 (LA6_005874): branched-chain amino acid transport system ATP-binding protein [K01995]
- lptB_13 (LA6_005887): branched-chain amino acid transport system ATP-binding protein [K01995]
- livF_1 (LA6_002171): branched-chain amino acid transport system ATP-binding protein [K01996]
- livF_2 (LA6_002266): branched-chain amino acid transport system ATP-binding protein [K01996]
- livF_3 (LA6_002274): branched-chain amino acid transport system ATP-binding protein [K01996]
- livF_4 (LA6_002412): branched-chain amino acid transport system ATP-binding protein [K01996]
- livF_5 (LA6_002713): branched-chain amino acid transport system ATP-binding protein [K01996]
- livF_6 (LA6_002944): branched-chain amino acid transport system ATP-binding protein [K01996]
- livF_7 (LA6_003074): branched-chain amino acid transport system ATP-binding protein [K01996]
- livF_9 (LA6_004773): branched-chain amino acid transport system ATP-binding protein [K01996]
- livF_10 (LA6_005149): branched-chain amino acid transport system ATP-binding protein [K01996]
- livF_11 (LA6_005395): branched-chain amino acid transport system ATP-binding protein [K01996]
- livF_12 (LA6_005757): branched-chain amino acid transport system ATP-binding protein [K01996]
- livF_13 (LA6_005875): branched-chain amino acid transport system ATP-binding protein [K01996]
- livF_14 (LA6_005886): branched-chain amino acid transport system ATP-binding protein [K01996]
- livH_1 (LA6_002174): branched-chain amino acid transport system permease protein [K01997]
- livH_2 (LA6_002265): branched-chain amino acid transport system permease protein [K01997]
- livH_3 (LA6_002273): branched-chain amino acid transport system permease protein [K01997]
- livH_4 (LA6_002410): branched-chain amino acid transport system permease protein [K01997]
- livH_5 (LA6_002710): branched-chain amino acid transport system permease protein [K01997]
- livH_6 (LA6_002941): branched-chain amino acid transport system permease protein [K01997]
- livH_7 (LA6_003072): branched-chain amino acid transport system permease protein [K01997]
- livH_9 (LA6_004777): branched-chain amino acid transport system permease protein [K01997]
- livH_10 (LA6_005152): branched-chain amino acid transport system permease protein [K01997]
- livH_11 (LA6_005392): branched-chain amino acid transport system permease protein [K01997]
- livH_12 (LA6_005758): branched-chain amino acid transport system permease protein [K01997]
- livH_13 (LA6_005872): branched-chain amino acid transport system permease protein [K01997]
- livH_15 (LA6_005889): branched-chain amino acid transport system permease protein [K01997]
- LA6_002272: leucine/isoleucine/valine transporter permease subunit [K01998]
- livH_14 (LA6_005873): LIV-I protein H [K01998]
- LA6_005888: putative leucine/isoleucine/valine transporter permease subunit [K01998]
- LA6_002175: urea ABC transporter, urea binding protein [K01999]
- braC_1 (LA6_002709): Leucine-, isoleucine-, valine-, threonine-, and alanine-binding protein precursor [K01999]
- LA6_004774: hypothetical protein [K01999]
- LA6_005153: leucine ABC transporter subunit substrate-binding protein LivK [K01999]
- LA6_005781: ABC-transporter ATP-binding protein [K02031]
- potA_1 (LA6_000081): putative spermidine/putrescine transport system ATP-binding protein [K02052]
- potA_2 (LA6_000250): putative spermidine/putrescine transport system ATP-binding protein [K02052]
- potA_4 (LA6_000309): putative spermidine/putrescine transport system ATP-binding protein [K02052]
- potA_5 (LA6_000380): putative spermidine/putrescine transport system ATP-binding protein [K02052]
- cysA_1 (LA6_001719): putative spermidine/putrescine transport system ATP-binding protein [K02052]
- ugpC_3 (LA6_001780): putative spermidine/putrescine transport system ATP-binding protein [K02052]
- potA_8 (LA6_002113): putative spermidine/putrescine transport system ATP-binding protein [K02052]
- cysA_2 (LA6_002925): putative spermidine/putrescine transport system ATP-binding protein [K02052]
- potA_10 (LA6_003011): putative spermidine/putrescine transport system ATP-binding protein [K02052]
- potA_11 (LA6_003036): putative spermidine/putrescine transport system ATP-binding protein [K02052]
- potA_12 (LA6_003116): putative spermidine/putrescine transport system ATP-binding protein [K02052]
- potA_13 (LA6_003141): putative spermidine/putrescine transport system ATP-binding protein [K02052]
- potA_14 (LA6_003152): putative spermidine/putrescine transport system ATP-binding protein [K02052]
- potA_18 (LA6_004962): putative spermidine/putrescine transport system ATP-binding protein [K02052]
- LA6_000082: putative spermidine/putrescine transport system permease protein [K02053]
- ydcV_2 (LA6_000249): putative spermidine/putrescine transport system permease protein [K02053]
- potB_4 (LA6_000314): putative spermidine/putrescine transport system permease protein [K02053, K02054]
- phnU_1 (LA6_000378): putative spermidine/putrescine transport system permease protein [K02053]
- ydcV_6 (LA6_001717): putative spermidine/putrescine transport system permease protein [K02053]
- ydcV_7 (LA6_001779): putative spermidine/putrescine transport system permease protein [K02053]
- ydcV_8 (LA6_002111): putative spermidine/putrescine transport system permease protein [K02053]
- ydcV_9 (LA6_002928): putative spermidine/putrescine transport system permease protein [K02053]
- ydcV_10 (LA6_003009): putative spermidine/putrescine transport system permease protein [K02053]
- modB_2 (LA6_003034): putative spermidine/putrescine transport system permease protein [K02053]
- sugB_3 (LA6_003113): putative spermidine/putrescine transport system permease protein [K02053]
- phnU_2 (LA6_003138): putative spermidine/putrescine transport system permease protein [K02053]
- ydcV_11 (LA6_003154): putative spermidine/putrescine transport system permease protein [K02053]
- ydcV_15 (LA6_004958): putative spermidine/putrescine transport system permease protein [K02053]
- LA6_005684: putative spermidine/putrescine transport system permease protein [K02053]
- potB_1 (LA6_000083): putative spermidine/putrescine transport system permease protein [K02054]
- potB_2 (LA6_000248): putative spermidine/putrescine transport system permease protein [K02054]
- potB_5 (LA6_000379): putative spermidine/putrescine transport system permease protein [K02054]
- potH_2 (LA6_001716): putative spermidine/putrescine transport system permease protein [K02054]
- potH_3 (LA6_001778): putative spermidine/putrescine transport system permease protein [K02054]
- potH_5 (LA6_002927): putative spermidine/putrescine transport system permease protein [K02054]
- ydcU (LA6_003010): putative spermidine/putrescine transport system permease protein [K02054]
- potH_6 (LA6_003035): putative spermidine/putrescine transport system permease protein [K02054]
- potH_7 (LA6_003114): putative spermidine/putrescine transport system permease protein [K02054]
- potB_7 (LA6_003139): putative spermidine/putrescine transport system permease protein [K02054]
- potH_8 (LA6_003155): putative spermidine/putrescine transport system permease protein [K02054]
- potB_10 (LA6_004959): putative spermidine/putrescine transport system permease protein [K02054]
- potH_12 (LA6_005685): putative spermidine/putrescine transport system permease protein [K02054]
- LA6_005052: preprotein translocase subunit SecA [K03070; EC 7.4.2.8]
- secB (LA6_005113): preprotein translocase subunit SecB [K03071]
- secE (LA6_004394): preprotein translocase subunit SecE [K03073]
- LA6_001484: preprotein translocase subunit SecG [K03075]
- LA6_004339: preprotein translocase subunit SecY [K03076]
- ffh (LA6_004474): signal recognition particle subunit SRP54 [K03106; EC 3.6.5.4]
- ftsY (LA6_001512): fused signal recognition particle receptor [K03110]
- LA6_002333: preprotein translocase subunit YajC [K03210]
- yidC (LA6_004315): YidC/Oxa1 family membrane protein insertase [K03217]
- hfq (LA6_002773): host factor-I protein [K03666]
- zur (LA6_002151): Fur family transcriptional regulator, zinc uptake regulator [K09823]
- oppF_6 (LA6_002396): oligopeptide transport system ATP-binding protein [K10823]
- oppF_8 (LA6_003054): oligopeptide transport system ATP-binding protein [K10823]
- LA6_004286: oligopeptide transport system ATP-binding protein [K10823]
- LA6_005604: oligopeptide transport system ATP-binding protein [K10823]
- oppF_14 (LA6_005731): oligopeptide transport system ATP-binding protein [K10823]
- ribD (LA6_003753): diaminohydroxyphosphoribosylaminopyrimidine deaminase / 5-amino-6-(5-phosphoribosylamino)uracil reductase [K11752; EC 3.5.4.26, 1.1.1.193]
- LA6_003044: N-acyl homoserine lactone hydrolase [K13075; EC 3.1.1.81]
- LA6_004289: oligopeptide transport system substrate-binding protein [K15580]
- oppB (LA6_004288): oligopeptide transport system permease protein [K15581]
- LA6_004287: oligopeptide transport system permease protein [K15582]
- oppD_6 (LA6_001669): Stage 0 sporulation protein KD [K15583]
- lasI (LA6_001005): acyl homoserine lactone synthase [K20249; EC 2.3.1.184]
- srlR_2 (LA6_005187): DeoR family transcriptional regulator, repressor of opine catabolism and conjugal transfer [K20271]
- virB4_1 (LA6_002535): type IV secretion system protein TrbE [K20530; EC 7.4.2.8]
- virB4_2 (LA6_002628): type IV secretion system protein TrbE [K20530; EC 7.4.2.8]
- ptlF_2 (LA6_002540): type IV secretion system protein TrbG [K20532]
- ptlF_3 (LA6_002633): type IV secretion system protein TrbG [K20532]
